Benzoate degradation in Methylobacterium extorquens (strain ATCC 14718 / DSM 1338 / AM1)
Subsystem of Path2Models BMID000000140508, a genome-scale metabolic model of Methylobacterium extorquens (strain ATCC 14718 / DSM 1338 / AM1). It holds 6 reactions and 8 genes.
The model assigns no subsystems; reactions are grouped by the KEGG pathway of their KEGG reaction, so a group may be only a fragment of its pathway. Arrows are two-way because the pipeline did not curate directions.

- H2O + crotonoyl-CoA(4-) ⇌ (S)-3-hydroxybutanoyl-CoA(4-) in the intracellular. (S)-3-Hydroxybutanoyl-CoA hydro-lyase (EC 4.2.1.-, 4.2.1.116, 4.2.1.17, 4.2.1.55), encoded by Mex_1p3452 or Mex_1p4632 or MetaCyc_GBY6_5976_MONOMER. KEGG R03026.
- H(+) + acetoacetyl-CoA(4-) + NADPH ⇌ (S)-3-hydroxybutanoyl-CoA(4-) + NADP(+) in the intracellular. (S)-3-Hydroxybutanoyl-CoA:NADP+ oxidoreductase (EC 1.1.1.157, 1.1.1.35), encoded by Mex_1p1436 or Mex_1p3452. KEGG R01976.
- H(+) + maleylacetate + NADPH ⇌ NADP(+) + 3-oxoadipate in the intracellular. 3-oxoadipate:NADP+ oxidoreductase (EC 1.3.1.32), encoded by MetaCyc_GBY6_4341_MONOMER. KEGG R02989.
- CoA + acetoacetyl-CoA(4-) ⇌ 2 acetyl-CoA(4-) in the intracellular. Acetyl-CoA:acetyl-CoA C-acetyltransferase (EC 2.3.1.16, 2.3.1.9), encoded by Mex_1p3455 or Mex_1p3700. KEGG R00238.
- H(+) + NADH(2-) + acetyl-CoA(4-) ⇌ CoA + acetaldehyde + NAD(+) in the intracellular. acetaldehyde:NAD+ oxidoreductase (CoA-acetylating) (EC 1.2.1.10), no gene assigned. KEGG R00228.
- H(+) + NADH(2-) + benzene + dioxygen ⇌ cis-1,2-dihydrobenzene-1,2-diol + NAD(+) in the intracellular. benzene,NADH:oxygene 1,2-oxidoreductase (EC 1.14.12.3), encoded by Mex_1p0755. KEGG R03543.

Genes: Mex_1p3452, Mex_1p4632, MetaCyc_GBY6_5976_MONOMER, Mex_1p3455, Mex_1p3700, Mex_1p0755, Mex_1p1436, MetaCyc_GBY6_4341_MONOMER